Pathway: Selenocompound metabolism - Pseudomonas phoenicis 1P02AnB
KEGG pathway pphz00450
Organism: Pseudomonas phoenicis 1P02AnB
The steps and any description are KEGG's general ones. This genome's genes are matched to them by orthology.
Only part of this genome's gene assignments is listed here.
Class: Metabolism > Metabolism of other amino acids

## Reactions
- Hydrogen selenide => Selenophosphoric acid. ATP + Hydrogen selenide + H2O <=> AMP + Selenophosphoric acid + Orthophosphate (R03595, EC 2.7.9.3). Catalysed by selenide, water dikinase: selD (AA0Z93_12255).
- Selenate => Adenylyl selenate. ATP + Selenate <=> Diphosphate + Adenylyl selenate (R04929, EC 2.7.7.4). Catalysed by sulfate adenylyltransferase subunit 2: cysD (AA0Z93_11655).
